Organism: Sphingomonas endophytica. Proteins placed by automatic annotation (unreviewed entries).

Sub-pathway: L-glutamate 5-semialdehyde from L-glutamate
Step 1 of 2: glutamate 5-kinase (EC 2.7.2.11). Genes: proB (NS334_02220, A0A147I8V3)
  L-glutamate + ATP = L-glutamyl 5-phosphate + ADP [RHEA:14877]
Step 2 of 2: glutamate-5-semialdehyde dehydrogenase (EC 1.2.1.41). Genes: proA (NS334_11200, A0A147I0P9)
  L-glutamate 5-semialdehyde + phosphate + NADP(+) = L-glutamyl 5-phosphate + NADPH + H(+) [RHEA:19541]

Sub-pathway: L-proline from L-glutamate 5-semialdehyde
Step 1 of 1: pyrroline-5-carboxylate reductase (EC 1.5.1.2). Genes: proC (NS334_00105, A0A147IA42)
  L-proline + NAD(+) = (S)-1-pyrroline-5-carboxylate + NADH + 2 H(+) [RHEA:14105]
  L-proline + NADP(+) = (S)-1-pyrroline-5-carboxylate + NADPH + 2 H(+) [RHEA:14109]

Pathway: L-proline biosynthesis (amino-acid biosynthesis) in Sphingomonas endophytica.
